L-kynurenine degradation in Pseudogracilibacillus auburnensis

Class: Amino-acid degradation. Proteins placed by automatic annotation (unreviewed entries).

Sub-pathway: L-alanine and anthranilate from L-kynurenine
Step 1 of 1: kynureninase (EC 3.7.1.3). Genes: kynU (DFR56_10836, A0A2V3VW63)
  L-kynurenine + H2O = anthranilate + L-alanine + H(+) [RHEA:16813]
  3-hydroxy-L-kynurenine + H2O = 3-hydroxyanthranilate + L-alanine + H(+) [RHEA:25143]
